Organism: Conexivisphaera calida NAS-02, genome GCF_013340765.1 (Nitrososphaerota); 7 of 18 orthologous groups of one pathway present.

- GlpA, Glycerol-3-phosphate dehydrogenase (COG0578; EC 1.1.5.3): NAS2_RS03505 (WP_174448363.1, 373 aa)
  a quinone + sn-glycerol 3-phosphate = dihydroxyacetone phosphate + a quinol
- GldA, Glycerol dehydrogenase (COG0371; EC 1.1.1.6): NAS2_RS01485 (WP_174448001.1, 353 aa)
  glycerol + NAD(+) = dihydroxyacetone + NADH + H(+)
- PksG, 3-hydroxy-3-methylglutaryl CoA synthase (COG3425; EC 2.3.3.10): NAS2_RS02070 (WP_174448103.1, 347 aa)
  acetoacetyl-CoA + acetyl-CoA + H2O = (3S)-3-hydroxy-3-methylglutaryl-CoA + CoA + H(+)
- HMG1, Hydroxymethylglutaryl-CoA reductase (COG1257; EC 1.1.1.34): NAS2_RS07340 (WP_269473738.1, 440 aa)
  (R)-mevalonate + 2 NADP(+) + CoA = (3S)-3-hydroxy-3-methylglutaryl-CoA + 2 NADPH + 2 H(+)
- ERG12, Mevalonate kinase (COG1577; EC 2.7.1.36): NAS2_RS01790 (WP_174448054.1, 306 aa)
  (R)-mevalonate + ATP = (R)-5-phosphomevalonate + ADP + H(+)
- LldD, Isopentenyl-diphosphate delta-isomerase (COG1304; EC 5.3.3.2): NAS2_RS01800 (WP_174448056.1, 356 aa)
  isopentenyl diphosphate = dimethylallyl diphosphate
- IspA, Geranylgeranyl pyrophosphate synthase (COG0142; EC 2.5.1.10): NAS2_RS01805 (WP_174448057.1, 339 aa), NAS2_RS08140 (WP_174449178.1, 309 aa)
  isopentenyl diphosphate + (2E)-geranyl diphosphate = (2E,6E)-farnesyl diphosphate + diphosphate
Not found in this genome: GpsA (COG0240), DAK1 (COG2376), ERG8 (COG3890), MVD1 (COG3407), Idi (COG1443), Dxr (COG0743), IspD (COG1211), IspE (COG1947), IspF (COG0245), IspG (COG0821), IspH (COG0761)

Pathway or system: Isoprenoid biosynthesis.
